L-tyrosine biosynthesis in Melanomma pulvis-pyrius CBS 109.77

Class: Amino-acid biosynthesis. Proteins placed by automatic annotation (unreviewed entries).

Sub-pathway: (4-hydroxyphenyl)pyruvate from prephenate (NADP(+) route)
Step 1 of 1: prephenate dehydrogenase (NADP(+)) (EC 1.3.1.13). Genes: K505DRAFT_15275 (A0A6A6XFH6)
  prephenate + NADP(+) = 3-(4-hydroxyphenyl)pyruvate + CO2 + NADPH [RHEA:21640]
